A KEGG organism pathway
Organism: Sinorhizobium medicae (Prokaryotes > Bacteria > Alphaproteobacteria > Sinorhizobium)
Derived from the reference map by orthology, which does not show that the pathway is active here.

## Reaction sequence 1
1) Nitrate <=> Nitrite. Nitrite + Acceptor + H2O <=> Nitrate + Reduced acceptor (R00798, EC 1.7.99.-). Catalysed by assimilatory nitrate reductase catalytic subunit: Smed_4523; nitrate reductase (cytochrome): Smed_5180; nitrate reductase (cytochrome), electron transfer subunit: Smed_5181.
2) Nitrite => Ammonia. Ammonia + 3 NAD+ + 2 H2O <=> Nitrite + 3 NADH + 3 H+ (R00787, EC 1.7.1.4). Catalysed by nitrite reductase [NAD(P)H] small subunit: Smed_4524; nitrite reductase [NAD(P)H] large subunit: Smed_4525. Alternatively: Ammonia + 3 NADP+ + 2 H2O <=> Nitrite + 3 NADPH + 3 H+ (R00789, EC 1.7.1.4). Catalysed by nitrite reductase [NAD(P)H] small subunit: Smed_4524; nitrite reductase [NAD(P)H] large subunit: Smed_4525.

## Reaction sequence 2 (genes listed for only part of it)
1) Nitrate <=> Nitrite. Reaction R00798 (Smed_4523, Smed_5180, Smed_5181), as in step 1 of reaction sequence 1.
Alternative to step 1: Nitrate => Nitrite. 2 Ferrocytochrome + Nitrate <=> 2 Ferricytochrome + Nitrite + H2O (R03071, EC 1.9.6.1). Catalysed by nitrate reductase (cytochrome): Smed_5180.
2) Nitrite => Nitric oxide. Nitric oxide + H2O + Ferricytochrome c <=> Nitrite + Ferrocytochrome c + H+ (R00783, EC 1.7.2.1). Catalysed by nitrite reductase (NO-forming): Smed_6278. Alternatively: Nitric oxide + H2O + Oxidized azurin <=> Nitrite + Reduced azurin + H+ (R00785, EC 1.7.2.1). Catalysed by nitrite reductase (NO-forming): Smed_6278.
3) Nitric oxide => Nitrous oxide. 2 Nitric oxide + 2 Ferrocytochrome c + 2 H+ <=> Nitrous oxide + 2 Ferricytochrome c + H2O (R00294, EC 1.7.2.5). Catalysed by nitric oxide reductase subunit C: Smed_6289; nitric oxide reductase subunit B: Smed_6288.
4) Nitrous oxide => Nitrogen. Reaction R02804. No gene is listed for this step.

## Further reactions
Nitrogen => Ammonia. 16 ATP + Nitrogen + 8 Reduced ferredoxin + 8 H+ + 16 H2O <=> 16 Orthophosphate + 16 ADP + 8 Oxidized ferredoxin + 2 Ammonia + Hydrogen (R05185, EC 1.18.6.1). Catalysed by nitrogenase molybdenum-iron protein alpha chain: Smed_6224; nitrogenase iron protein NifH: Smed_6225; nitrogenase molybdenum-iron protein beta chain: Smed_6223.
Carbamoyl phosphate => Carbamate. ATP + Carbamate <=> ADP + Carbamoyl phosphate (R01395, EC 2.7.2.2). Catalysed by carbamate kinase: Smed_5204.
Ammonia => L-Glutamine. ATP + L-Glutamate + Ammonia <=> ADP + Orthophosphate + L-Glutamine (R00253, EC 6.3.1.2). Catalysed by glutamine synthetase: Smed_1389, Smed_0302, Smed_2130, Smed_2416, Smed_4251, Smed_5349.
L-Glutamate <=> Ammonia. L-Glutamate + NAD+ + H2O <=> 2-Oxoglutarate + Ammonia + NADH + H+ (R00243, EC 1.4.1.2). Catalysed by glutamate dehydrogenase: Smed_3187.
L-Glutamate <=> Ammonia. L-Glutamate + NADP+ + H2O <=> 2-Oxoglutarate + Ammonia + NADPH + H+ (R00248, EC 1.4.1.13). Catalysed by glutamate synthase (NADPH) large chain: Smed_2711; glutamate synthase (NADPH) small chain: Smed_2710.
L-Glutamine => L-Glutamate. 2 L-Glutamate + NADP+ <=> L-Glutamine + 2-Oxoglutarate + NADPH + H+ (R00114, EC 1.4.1.13). Catalysed by glutamate synthase (NADPH) large chain: Smed_2711; glutamate synthase (NADPH) small chain: Smed_2710.
CO2 => HCO3-. HCO3- + H+ <=> CO2 + H2O (R10092, EC 4.2.1.1). Catalysed by carbonic anhydrase: Smed_3185; carbonic anhydrase: Smed_6140.
2-Nitropropane => Nitrite. Ethylnitronate + Oxygen + Reduced FMN <=> Acetaldehyde + Nitrite + FMN + H2O (R00025, EC 1.13.12.16). Catalysed by nitronate monooxygenase: Smed_0115, Smed_5538.

## Other genes on the map
Smed_3690: major facilitator superfamily MFS_1 [K02575]

## Compounds on the reference map, across all species
Oxygen; CO2; Ammonia; L-Glutamate; Formate; L-Glutamine; Nitrite; Carbamoyl phosphate; Hydroxylamine; Nitrate; HCO3-; Formamide; Nitric oxide; Nitrogen; Nitrile; Nitrous oxide; Cyanate; Carbamate; Hydrazine; Nitroalkane

The pathway described above: Nitrogen metabolism - Sinorhizobium medicae
KEGG pathway smd00910
Class: Metabolism > Energy metabolism

The biological process of the nitrogen cycle is a complex interplay among many microorganisms catalyzing different reactions, where nitrogen is found in various oxidation states ranging from +5 in nitrate to -3 in ammonia. The core nitrogen cycle involves four reduction pathways and two oxidation pathways. Nitrogen fixation is the process of reducing atmospheric molecular nitrogen to ammonia, a biologically useful reduced form incorporated into amino acids and other vital compounds. The ability of fixing atmospheric nitrogen by the nitrogenase enzyme complex is present in restricted prokaryotes (diazotrophs). The other reduction pathways are assimilatory nitrate reduction and dissimilatory nitrate reduction both for conversion to ammonia, and denitrification. Denitrification is a respiration in which nitrate or nitrite is reduced as a terminal electron acceptor under low oxygen or anoxic conditions, producing gaseous nitrogen compounds (N2, NO and N2O) to the atmosphere. The two oxidation pathways are nitrification and anaerobic ammonium oxidation (anammox). Nitrification is the oxidation of ammonia (NH3) with oxygen into nitrite followed by the oxidation of nitrite into nitrate. The first step is performed by ammonia-oxidizing microorganisms (e.g., Nitrosomonas and Nitrosococcus) and the second step by nitrite-oxidizing microorganisms (e.g., Nitrobacter). Anammox is a biochemical process of oxidizing ammonium (NH4+) into dinitrogen gas (N2) using nitrite as an electron acceptor. It occurs in the anammoxosome, a membrane bound compartment inside the cytoplasm, of anammox bacteria (e.g., Planctomycetes).

## Modules complete in this genome
Assimilatory nitrate reduction, nitrate => ammonia (M00531)
Nitrogen fixation, nitrogen => ammonia (M00175)

## Related pathways
Arginine biosynthesis; Alanine, aspartate and glutamate metabolism; Cyanoamino acid metabolism; Glyoxylate and dicarboxylate metabolism; Methane metabolism; Other carbon fixation pathways
